Proteasomal Pup-dependent pathway in Phytoactinopolyspora halotolerans

Class: Protein degradation. Proteins placed by automatic annotation (unreviewed entries).

Other members. Genes: prcB (G1H10_23740, A0A6L9SDG5), pup (G1H10_23745, A0A6L9SEV2), pafA (G1H10_23730, A0A6L9SF86), prcA (G1H10_23735, A0A6L9SFE4)
